Organism: Aquabacterium soli. Proteins placed by automatic annotation (unreviewed entries).

Sub-pathway: IMP from 5-formamido-1-(5-phospho-D-ribosyl)imidazole-4-carboxamide
Step 1 of 1: IMP cyclohydrolase (EC 3.5.4.10); phosphoribosylaminoimidazolecarboxamide formyltransferase (EC 2.1.2.3). Genes: purH (EIP75_08625, A0A3R8T680)
  IMP + H2O = 5-formamido-1-(5-phospho-D-ribosyl)imidazole-4-carboxamide [RHEA:18445]
  (6R)-10-formyltetrahydrofolate + 5-amino-1-(5-phospho-beta-D-ribosyl)imidazole-4-carboxamide = 5-formamido-1-(5-phospho-D-ribosyl)imidazole-4-carboxamide + (6S)-5,6,7,8-tetrahydrofolate [RHEA:22192]

Sub-pathway: N(1)-(5-phospho-D-ribosyl)glycinamide from 5-phospho-alpha-D-ribose 1-diphosphate
Step 1 of 2: amidophosphoribosyltransferase (EC 2.4.2.14). Genes: purF (EIP75_19975, A0A426V6M3)
  5-phospho-beta-D-ribosylamine + L-glutamate + diphosphate = 5-phospho-alpha-D-ribose 1-diphosphate + L-glutamine + H2O [RHEA:14905]
Step 2 of 2: phosphoribosylamine--glycine ligase (EC 6.3.4.13). Genes: purD (EIP75_06050, A0A426VE39)
  5-phospho-beta-D-ribosylamine + glycine + ATP = N(1)-(5-phospho-beta-D-ribosyl)glycinamide + ADP + phosphate + H(+) [RHEA:17453]

Sub-pathway: N(2)-formyl-N(1)-(5-phospho-D-ribosyl)glycinamide from N(1)-(5-phospho-D-ribosyl)glycinamide (10-formyl THF route)
Step 1 of 1: phosphoribosylglycinamide formyltransferase 1 (EC 2.1.2.2). Genes: purN (EIP75_15985, A0A3R8T0R1)
  N(1)-(5-phospho-beta-D-ribosyl)glycinamide + (6R)-10-formyltetrahydrofolate = N(2)-formyl-N(1)-(5-phospho-beta-D-ribosyl)glycinamide + (6S)-5,6,7,8-tetrahydrofolate + H(+) [RHEA:15053]

Sub-pathway: N(2)-formyl-N(1)-(5-phospho-D-ribosyl)glycinamide from N(1)-(5-phospho-D-ribosyl)glycinamide (formate route)
Step 1 of 1: phosphoribosylglycinamide formyltransferase 2 (EC 6.3.1.21). Genes: purT (EIP75_16230, A0A426V8I3)
  N(1)-(5-phospho-beta-D-ribosyl)glycinamide + formate + ATP = N(2)-formyl-N(1)-(5-phospho-beta-D-ribosyl)glycinamide + ADP + phosphate + H(+) [RHEA:24829]

Sub-pathway: 5-amino-1-(5-phospho-D-ribosyl)imidazole from N(2)-formyl-N(1)-(5-phospho-D-ribosyl)glycinamide
Step 1 of 2: phosphoribosylformylglycinamidine synthase (EC 6.3.5.3). Genes: purL (EIP75_05255, A0A426VFI7)
  N(2)-formyl-N(1)-(5-phospho-beta-D-ribosyl)glycinamide + L-glutamine + ATP + H2O = 2-formamido-N(1)-(5-O-phospho-beta-D-ribosyl)acetamidine + L-glutamate + ADP + phosphate + H(+) [RHEA:17129]
Step 2 of 2: phosphoribosylformylglycinamidine cyclo-ligase (EC 6.3.3.1). Genes: EIP75_18630 (A0A3R8T9T9)
  2-formamido-N(1)-(5-O-phospho-beta-D-ribosyl)acetamidine + ATP = 5-amino-1-(5-phospho-beta-D-ribosyl)imidazole + ADP + phosphate + H(+) [RHEA:23032]

Sub-pathway: 5-amino-1-(5-phospho-D-ribosyl)imidazole-4-carboxylate from 5-amino-1-(5-phospho-D-ribosyl)imidazole (N5-CAIR route)
Step 1 of 2: 5-(carboxyamino)imidazole ribonucleotide synthase (EC 6.3.4.18). Genes: purK (EIP75_08010, A0A3R8TD16)
  5-amino-1-(5-phospho-beta-D-ribosyl)imidazole + hydrogencarbonate + ATP = 5-carboxyamino-1-(5-phospho-D-ribosyl)imidazole + ADP + phosphate + 2 H(+) [RHEA:19317]
Step 2 of 2: 5-(carboxyamino)imidazole ribonucleotide mutase (EC 5.4.99.18). Genes: purE (EIP75_08005, A0A426VDE9)
  5-carboxyamino-1-(5-phospho-D-ribosyl)imidazole + H(+) = 5-amino-1-(5-phospho-D-ribosyl)imidazole-4-carboxylate [RHEA:13193]

Sub-pathway: 5-amino-1-(5-phospho-D-ribosyl)imidazole-4-carboxamide from 5-amino-1-(5-phospho-D-ribosyl)imidazole-4-carboxylate
Step 1 of 2: phosphoribosylaminoimidazolesuccinocarboxamide synthase (EC 6.3.2.6). Genes: purC (EIP75_07825, A0A3R8YP87)
  5-amino-1-(5-phospho-D-ribosyl)imidazole-4-carboxylate + L-aspartate + ATP = (2S)-2-[5-amino-1-(5-phospho-beta-D-ribosyl)imidazole-4-carboxamido]succinate + ADP + phosphate + 2 H(+) [RHEA:22628]
Step 2 of 2: adenylosuccinate lyase (EC 4.3.2.2). Genes: EIP75_16320 (A0A426V8Q0)
  (2S)-2-[5-amino-1-(5-phospho-beta-D-ribosyl)imidazole-4-carboxamido]succinate = 5-amino-1-(5-phospho-beta-D-ribosyl)imidazole-4-carboxamide + fumarate [RHEA:23920]
  N(6)-(1,2-dicarboxyethyl)-AMP = fumarate + AMP [RHEA:16853]

Sub-pathway: formate from 10-formyl-5,6,7,8-tetrahydrofolate
Step 1 of 1: formyltetrahydrofolate deformylase (EC 3.5.1.10). Genes: purU (EIP75_22940, A0A3R8YJK2)
  (6R)-10-formyltetrahydrofolate + H2O = (6S)-5,6,7,8-tetrahydrofolate + formate + H(+) [RHEA:19833]

Pathway: IMP biosynthesis via de novo pathway (purine metabolism) in Aquabacterium soli.
